Glycine biosynthesis in Micromonospora robiginosa

Class: Amino-acid biosynthesis. Proteins placed by automatic annotation (unreviewed entries).

Sub-pathway: glycine from L-serine
Step 1 of 1: glycine hydroxymethyltransferase (EC 2.1.2.1). Genes: glyA (H1D33_22905, A0A7L6B2H7), glyA (H1D33_01215, A0A7L6B7J7)
  (6R)-5,10-methylene-5,6,7,8-tetrahydrofolate + glycine + H2O = (6S)-5,6,7,8-tetrahydrofolate + L-serine [RHEA:15481]
